A KEGG organism pathway
Organism: Vulcanisaeta souniana (Prokaryotes > Archaea > Thermoproteota > Vulcanisaeta)
Derived from the reference map by orthology, which does not show that the pathway is active here.
Only part of this genome's gene assignments is listed here.

## Reaction sequence 1
1) 5-(2-Hydroxyethyl)-4-methylthiazole => 4-Methyl-5-(2-phosphooxyethyl)thiazole. ATP + 5-(2-Hydroxyethyl)-4-methylthiazole <=> ADP + 4-Methyl-5-(2-phosphooxyethyl)thiazole (R04448, EC 2.7.1.50). Catalysed by hydroxyethylthiazole kinase: Vsou_05640.
2) New starting compound: 4-Amino-5-hydroxymethyl-2-methylpyrimidine => 4-Amino-2-methyl-5-(phosphooxymethyl)pyrimidine. ATP + 4-Amino-5-hydroxymethyl-2-methylpyrimidine <=> ADP + 4-Amino-2-methyl-5-(phosphooxymethyl)pyrimidine (R03471, EC 2.7.1.49). Catalysed by hydroxymethylpyrimidine kinase / phosphomethylpyrimidine kinase / thiamine-phosphate diphosphorylase: Vsou_21520.
3) 4-Amino-2-methyl-5-(phosphooxymethyl)pyrimidine => 4-Amino-5-hydroxymethyl-2-methylpyrimidine diphosphate. ATP + 4-Amino-2-methyl-5-(phosphooxymethyl)pyrimidine <=> ADP + 4-Amino-5-hydroxymethyl-2-methylpyrimidine diphosphate (R04509, EC 2.7.4.7). Catalysed by hydroxymethylpyrimidine kinase / phosphomethylpyrimidine kinase / thiamine-phosphate diphosphorylase: Vsou_21520.
4) 4-Amino-5-hydroxymethyl-2-methylpyrimidine diphosphate + 4-Methyl-5-(2-phosphooxyethyl)thiazole => Thiamin monophosphate. 4-Amino-5-hydroxymethyl-2-methylpyrimidine diphosphate + 4-Methyl-5-(2-phosphooxyethyl)thiazole <=> Diphosphate + Thiamin monophosphate (R03223, EC 2.5.1.3). Catalysed by thiamine-phosphate pyrophosphorylase: Vsou_08450; hydroxymethylpyrimidine kinase / phosphomethylpyrimidine kinase / thiamine-phosphate diphosphorylase: Vsou_21520.

## Reaction sequence 2 (genes listed for only part of it)
1) Glycine + NAD+ => ADP-5-ethyl-4-methylthiazole-2-carboxylate. NAD+ + Glycine + Hydrogen sulfide <=> Nicotinamide + ADP-5-ethyl-4-methylthiazole-2-carboxylate + 3 H2O (R12026, EC 2.4.2.59). Catalysed by sulfide-dependent adenosine diphosphate thiazole synthase: Vsou_21150.
2) ADP-5-ethyl-4-methylthiazole-2-carboxylate => 2-(2-Carboxy-4-methylthiazol-5-yl)ethyl phosphate. Reaction R10711.
3) New starting compound: Aminoimidazole ribotide => 4-Amino-2-methyl-5-(phosphooxymethyl)pyrimidine. Aminoimidazole ribotide + S-Adenosyl-L-methionine <=> 4-Amino-2-methyl-5-(phosphooxymethyl)pyrimidine + 5'-Deoxyadenosine + L-Methionine + Formate + CO (R03472, EC 4.1.99.17). Catalysed by phosphomethylpyrimidine synthase: Vsou_14310.
4) 4-Amino-2-methyl-5-(phosphooxymethyl)pyrimidine => 4-Amino-5-hydroxymethyl-2-methylpyrimidine diphosphate. Reaction R04509 (Vsou_21520), as in step 3 of reaction sequence 1.
5) 4-Amino-5-hydroxymethyl-2-methylpyrimidine diphosphate + 2-(2-Carboxy-4-methylthiazol-5-yl)ethyl phosphate => Thiamin monophosphate. 4-Amino-5-hydroxymethyl-2-methylpyrimidine diphosphate + 2-(2-Carboxy-4-methylthiazol-5-yl)ethyl phosphate <=> Thiamin monophosphate + Diphosphate + CO2 (R10712, EC 2.5.1.3). Catalysed by thiamine-phosphate pyrophosphorylase: Vsou_08450; hydroxymethylpyrimidine kinase / phosphomethylpyrimidine kinase / thiamine-phosphate diphosphorylase: Vsou_21520.
6) Thiamin monophosphate => Thiamin diphosphate. Reaction R00617.

## Further reactions
* Adenylyl-[sulfur-carrier protein] => Thiocarboxy-[sulfur-carrier protein]. [Enzyme]-S-sulfanylcysteine + Adenylyl-[sulfur-carrier protein] + Reduced acceptor <=> AMP + Thiocarboxy-[sulfur-carrier protein] + [Enzyme]-cysteine + Acceptor (R07461, EC 2.8.1.4). Catalysed by tRNA uracil 4-sulfurtransferase: Vsou_07660.
* Thiamin diphosphate => Thiamin triphosphate. Thiamin diphosphate + ADP <=> Thiamin triphosphate + AMP (R11319, EC 2.7.4.3). Catalysed by adenylate kinase: Vsou_21110.
* Thiamine => 4-Amino-5-hydroxymethyl-2-methylpyrimidine + 5-(2-Hydroxyethyl)-4-methylthiazole. Thiamine + H2O <=> 4-Amino-5-hydroxymethyl-2-methylpyrimidine + 5-(2-Hydroxyethyl)-4-methylthiazole + H+ (R02133, EC 3.5.99.2). Catalysed by thiaminase (transcriptional activator TenA): Vsou_09190, Vsou_19380.
* 4-Amino-5-aminomethyl-2-methylpyrimidine => 4-Amino-5-hydroxymethyl-2-methylpyrimidine. 4-Amino-5-aminomethyl-2-methylpyrimidine + H2O <=> 4-Amino-5-hydroxymethyl-2-methylpyrimidine + Ammonia (R09993, EC 3.5.99.2). Catalysed by thiaminase (transcriptional activator TenA): Vsou_09190, Vsou_19380.

Name of this pathway: Thiamine metabolism - Vulcanisaeta souniana
KEGG pathway vso00730
Class: Metabolism > Metabolism of cofactors and vitamins

## Modules complete in this genome
* Thiamine salvage pathway, HMP/HET => TMP (M00899)
